MapMan bin: Secondary metabolism > terpenoids > isoprenyl diphosphate biosynthesis
Species: Trifolium pratense
Database: MapMan bin assignment (PLAZA 5.0)
Identifier: 9.1.3
Parent bin: Secondary metabolism > terpenoids
Child terms with annotated genes: Secondary metabolism > terpenoids > isoprenyl diphosphate biosynthesis > geranyl diphosphate synthase complex (2); Secondary metabolism > terpenoids > isoprenyl diphosphate biosynthesis > farnesyl diphosphate synthase (1); Secondary metabolism > terpenoids > isoprenyl diphosphate biosynthesis > isoprenyl diphosphate synthase (IDS) (3)

Secondary metabolism > terpenoids > isoprenyl diphosphate biosynthesis > geranyl diphosphate synthase complex (2):
TPR.G23215, TPR.G5105

Secondary metabolism > terpenoids > isoprenyl diphosphate biosynthesis > farnesyl diphosphate synthase (1):
TPR.G17552

Secondary metabolism > terpenoids > isoprenyl diphosphate biosynthesis > isoprenyl diphosphate synthase (IDS) (3):
TPR.G20285, TPR.G23215, TPR.G5105
